Organism: Verminephrobacter eiseniae EF01-2. Proteins placed by automatic annotation (unreviewed entries).

Member: molybdopterin synthase (EC 2.8.1.12). Genes: Veis_3627 (A1WNY6)
  2 [molybdopterin-synthase sulfur-carrier protein]-C-terminal-Gly-aminoethanethioate + cyclic pyranopterin phosphate + H2O = molybdopterin + 2 [molybdopterin-synthase sulfur-carrier protein]-C-terminal Gly-Gly + 2 H(+) [RHEA:26333]
Member: molybdopterin adenylyltransferase (EC 2.7.7.75). Genes: Veis_4259 (A1WQQ7)
  molybdopterin + ATP + H(+) = adenylyl-molybdopterin + diphosphate [RHEA:31331]
Member: molybdopterin molybdotransferase (EC 2.10.1.1). Genes: Veis_0776 (A1WFZ9), Veis_2666 (A1WLA1)
  adenylyl-molybdopterin + molybdate = Mo-molybdopterin + AMP + H(+) [RHEA:35047]
Member: GTP 3',8-cyclase (EC 4.1.99.22). Genes: moaA (Veis_0774, A1WFZ7)
  GTP + AH2 + S-adenosyl-L-methionine = (8S)-3',8-cyclo-7,8-dihydroguanosine 5'-triphosphate + 5'-deoxyadenosine + L-methionine + A + H(+) [RHEA:49576]
Member: cyclic pyranopterin monophosphate synthase (EC 4.6.1.17). Genes: moaC (Veis_0390, A1WEX1)
  (8S)-3',8-cyclo-7,8-dihydroguanosine 5'-triphosphate = cyclic pyranopterin phosphate + diphosphate [RHEA:49580]

Pathway: molybdopterin biosynthesis (cofactor biosynthesis) in Verminephrobacter eiseniae EF01-2.
